A KEGG organism pathway
Organism: Vreelandella aquamarina Althf1 (Prokaryotes > Bacteria > other Gammaproteobacteria > Vreelandella)
The steps and any description are KEGG's general ones. This genome's genes are matched to them by orthology.

Reaction sequence 1
1) Oxaloacetate + Propanoyl-CoA <=> 2-Methylcitrate. 2-Methylcitrate + CoA <=> Propanoyl-CoA + Oxaloacetate + H2O (R00931, EC 2.3.3.5). Catalysed by 2-methylcitrate synthase: HAALTHF_45290n.
2) 2-Methylcitrate => 2-Methyl-trans-aconitate. 2-Methylcitrate <=> 2-Methyl-trans-aconitate + H2O (R11263, EC 4.2.1.117). Catalysed by 2-methylcitrate dehydratase (2-methyl-trans-aconitate forming): HAALTHF_45270n.
3) 2-Methyl-trans-aconitate <=> (Z)-But-2-ene-1,2,3-tricarboxylate (R11264, EC 5.3.3.-). Catalysed by 2-methylaconitate isomerase: HAALTHF_45220n.
4) (Z)-But-2-ene-1,2,3-tricarboxylate <=> (2S,3R)-3-Hydroxybutane-1,2,3-tricarboxylate. (2S,3R)-3-Hydroxybutane-1,2,3-tricarboxylate <=> (Z)-But-2-ene-1,2,3-tricarboxylate + H2O (R04425, EC 4.2.1.99). Catalysed by aconitate hydratase 2 / 2-methylisocitrate dehydratase: HAALTHF_35330n.
5) (2S,3R)-3-Hydroxybutane-1,2,3-tricarboxylate <=> Succinate. (2S,3R)-3-Hydroxybutane-1,2,3-tricarboxylate <=> Pyruvate + Succinate (R00409, EC 4.1.3.30). Catalysed by methylisocitrate lyase: HAALTHF_45300n, HAALTHF_45310n.
6) Succinate => Fumarate. Quinone + Succinate <=> Hydroquinone + Fumarate (R02164, EC 1.3.5.1). Catalysed by succinate dehydrogenase flavoprotein subunit: HAALTHF_48000n, HAALTHF_48010n; succinate dehydrogenase iron-sulfur subunit: sdhB (HAALTHF_47990n); succinate dehydrogenase cytochrome b subunit: HAALTHF_48040n; succinate dehydrogenase membrane anchor subunit: sdhD (HAALTHF_48030n); succinate dehydrogenase flavoprotein subunit: HAALTHF_15450n; succinate dehydrogenase iron-sulfur subunit: frdB (HAALTHF_15470n); succinate dehydrogenase subunit C: HAALTHF_15480n; succinate dehydrogenase subunit D: HAALTHF_15490n.
7) Fumarate => (S)-Malate. (S)-Malate <=> Fumarate + H2O (R01082, EC 4.2.1.2). Catalysed by fumarate hydratase, class I: HAALTHF_38340n; fumarate hydratase, class II: HAALTHF_24550n, fumC (HAALTHF_34870n).
8) (S)-Malate => Oxaloacetate. (S)-Malate + NAD+ <=> Oxaloacetate + NADH + H+ (R00342, EC 1.1.1.37). Catalysed by malate dehydrogenase: mdh (HAALTHF_28950n). Alternatively: (S)-Malate + Quinone <=> Oxaloacetate + Hydroquinone (R00361, EC 1.1.5.4). Catalysed by malate dehydrogenase (quinone): mqo (HAALTHF_25680n).

Further reactions
  Propenoyl-CoA <=> 3-Hydroxypropionyl-CoA. 3-Hydroxypropionyl-CoA <=> Propenoyl-CoA + H2O (R03045, EC 4.2.1.17). Catalysed by enoyl-CoA hydratase: HAALTHF_13360n; 3-hydroxyacyl-CoA dehydrogenase / enoyl-CoA hydratase / 3-hydroxybutyryl-CoA epimerase: HAALTHF_43990n.
  3-Oxopropanoate => Acetyl-CoA. 3-Oxopropanoate + CoA + NAD+ <=> Acetyl-CoA + CO2 + NADH + H+ (R00705, EC 1.2.1.18, 1.2.1.27). Catalysed by malonate-semialdehyde dehydrogenase (acetylating) / methylmalonate-semialdehyde dehydrogenase: HAALTHF_15740n, mmsA (HAALTHF_24240n).
  3-Oxopropanoate => Acetyl-CoA. 3-Oxopropanoate + CoA + NADP+ <=> Acetyl-CoA + CO2 + NADPH + H+ (R00706, EC 1.2.1.18). Catalysed by malonate-semialdehyde dehydrogenase (acetylating) / methylmalonate-semialdehyde dehydrogenase: HAALTHF_15740n, mmsA.
  Propanoyl-CoA <=> Propionyladenylate. Propionyladenylate + CoA <=> AMP + Propanoyl-CoA (R00926, EC 6.2.1.1). Catalysed by acetyl-CoA synthetase: acs (HAALTHF_19980n), HAALTHF_19990n.
  Propionyladenylate <=> Propanoate. ATP + Propanoate <=> Diphosphate + Propionyladenylate (R01354, EC 6.2.1.1). Catalysed by acetyl-CoA synthetase: acs, HAALTHF_19990n.
  Propanoate <=> Propanoyl-CoA. ATP + Propanoate + CoA <=> ADP + Orthophosphate + Propanoyl-CoA (R00920, EC 6.2.1.13). Catalysed by acetate---CoA ligase (ADP-forming): HAALTHF_40450n.
  Propanoyl phosphate <=> Propanoyl-CoA. Propanoyl-CoA + Orthophosphate <=> Propanoyl phosphate + CoA (R00921, EC 2.3.1.8). Catalysed by phosphate acetyltransferase: pta (HAALTHF_49720n).
  Thiamin diphosphate + 2-Oxobutanoate => 2-(alpha-Hydroxypropyl)thiamine diphosphate. 2-Oxobutanoate + Thiamin diphosphate <=> 2-(alpha-Hydroxypropyl)thiamine diphosphate + CO2 (R10996, EC 1.2.4.4). Catalysed by 2-oxoisovalerate dehydrogenase E1 component subunit beta: bkdA2 (HAALTHF_36480n).
  2-(alpha-Hydroxypropyl)thiamine diphosphate + Enzyme N6-(lipoyl)lysine <=> Enzyme N6-(S-propyldihydrolipoyl)lysine + Thiamin diphosphate (R10997, EC 1.2.4.4). Catalysed by 2-oxoisovalerate dehydrogenase E1 component subunit beta: bkdA2.
  Enzyme N6-(S-propyldihydrolipoyl)lysine => Enzyme N6-(dihydrolipoyl)lysine + Propanoyl-CoA. Propanoyl-CoA + Enzyme N6-(dihydrolipoyl)lysine <=> CoA + Enzyme N6-(S-propyldihydrolipoyl)lysine (R10998, EC 2.3.1.168). Catalysed by 2-oxoisovalerate dehydrogenase E2 component (dihydrolipoyl transacylase): HAALTHF_36500n.
  Enzyme N6-(dihydrolipoyl)lysine => Enzyme N6-(lipoyl)lysine. Enzyme N6-(dihydrolipoyl)lysine + NAD+ <=> Enzyme N6-(lipoyl)lysine + NADH + H+ (R07618, EC 1.8.1.4). Catalysed by dihydrolipoyl dehydrogenase: lpdG (HAALTHF_47960n).
  Propanoate <=> Propanoyl phosphate. ATP + Propanoate <=> ADP + Propanoyl phosphate (R01353, EC 2.7.2.1). Catalysed by acetate kinase: ackA (HAALTHF_49700n).
  Propenoyl-CoA => Propanoyl-CoA. Propanoyl-CoA + NADP+ <=> Propenoyl-CoA + NADPH + H+ (R00919, EC 1.3.1.-). Catalysed by acrylyl-CoA reductase (NADPH): HAALTHF_05010n.
  3-Oxopropanoate <=> beta-Alanine. L-Alanine + 3-Oxopropanoate <=> Pyruvate + beta-Alanine (R00907, EC 2.6.1.18). Catalysed by beta-alanine--pyruvate transaminase: HAALTHF_15700n, HAALTHF_15710n.
  Acetyl-CoA => Malonyl-CoA. ATP + Acetyl-CoA + HCO3- <=> ADP + Orthophosphate + Malonyl-CoA (R00742, EC 6.4.1.2). Catalysed by acetyl-CoA carboxylase, biotin carboxylase subunit: HAALTHF_34020n, accC (HAALTHF_39700n); acetyl-CoA carboxylase carboxyl transferase subunit alpha: HAALTHF_01240n; acetyl-CoA carboxylase carboxyl transferase subunit beta: HAALTHF_34500n; acetyl-CoA carboxylase biotin carboxyl carrier protein: HAALTHF_39680n.
  (S)-Methylmalonate semialdehyde => Propanoyl-CoA. (S)-Methylmalonate semialdehyde + CoA + NAD+ <=> Propanoyl-CoA + CO2 + NADH + H+ (R00935, EC 1.2.1.27). Catalysed by malonate-semialdehyde dehydrogenase (acetylating) / methylmalonate-semialdehyde dehydrogenase: HAALTHF_15740n, mmsA.
  Succinate <=> Succinyl-CoA. ATP + Succinate + CoA <=> ADP + Orthophosphate + Succinyl-CoA (R00405, EC 6.2.1.5). Catalysed by succinyl-CoA synthetase alpha subunit: sucD (HAALTHF_47930n); succinyl-CoA synthetase beta subunit: HAALTHF_47940n.
  Glycerone phosphate => Methylglyoxal. Glycerone phosphate <=> Methylglyoxal + Orthophosphate (R01016, EC 4.2.3.3). Catalysed by methylglyoxal synthase: HAALTHF_43040n, HAALTHF_43050n.

This pathway is Propanoate metabolism - Vreelandella aquamarina Althf1.
KEGG pathway haxi00640
Class: Metabolism > Carbohydrate metabolism

Modules complete in this genome
  Methylcitrate cycle (M00982)
